Sulfur metabolism in unclassified Clostridiales 2 (metagenomic species pangenome msp_1288)
Subsystem of Gut microbiome atlas model msp_1288, a genome-scale metabolic model of unclassified Clostridiales 2 (metagenomic species pangenome msp_1288). It holds 4 reactions.
The model file names no subsystems; reactions are grouped by the subsystem or pathway that their identifiers have in BiGG, VMH, KEGG or MetaCyc, so a group may be only a fragment of its pathway.

- H2O + 3-phosphoadenylylsulfate → Phosphate + H+ + APS in the cytosol. 3'-Phospho-5'-adenylyl sulfate 3'(2')-phosphohydrolase (EC 3.1.3.7), no gene assigned.
- H2O + O2 + S → H+ + Sulfite in the cytosol. Sulfur:oxygen oxidoreductase (EC 1.13.11.18), no gene assigned.
- H2O + O2 + Sulfite → H2O2 + Sulfate + H+ in the cytosol. Sulfite:oxygen oxidoreductase (EC 1.8.3.1), no gene assigned.
- 3-phosphoadenylylsulfate + trdrd → Adenosine 3-5-bisphosphate + Sulfite + trdox in the cytosol. adenosine 3',5'-bisphosphate,sulfite:oxidized-thioredoxin oxidoreductase (EC 1.8.4.8), no gene assigned.